Metabolic network bigg_iIT341 of Helicobacter pylori (strain ATCC 700392 / 26695) (Campylobacter pylori): one group of reactions.

- Hydroxymethylbilane synthase (HMBS): 4 porphobilinogen + H2O => hydroxymethylbilane + 4 NH4(+) [cytoplasm]. Genes: HP_0237
- 3-phosphoshikimate 1-carboxyvinyltransferase (PSCVT): 3-phosphoshikimate + phosphoenolpyruvate <=> 5-O-(1-carboxyvinyl)-3-phosphoshikimate + phosphate [cytoplasm]. Genes: HP0401
- O-succinylhomoserine lyase (H2S) (SHSL2r): L-homocysteine + succinate <=> hydrogen sulfide + O-succinyl-L-homoserine [cytoplasm]. Genes: HP0106
- O succinylhomoserine lyase elimination reversible (SHSL4r): 2-oxobutanoate + H(+) + succinate + NH4(+) <=> O-succinyl-L-homoserine + H2O [cytoplasm]. Genes: HP0106
- Dihydropteroate synthase (DHPS): 4-aminobenzoate + 6-hydroxymethyl-7,8-dihydropterin => 7,8-dihydropteroate + H2O [cytoplasm]. Genes: HP1232
- Dihydropteroate synthase (FOLD3): 4-aminobenzoate + (7,8-dihydropterin-6-yl)methyl diphosphate => diphosphate + 7,8-dihydropteroate [cytoplasm]. Genes: HP1232
- O acetylhomoserine thiol lyase (AHSERL2): hydrogen sulfide + O Acetyl L homoserine => L-homocysteine + acetate [cytoplasm]. Genes: HP0106
- Metb1 (rev) (METB1): L,L-cystathionine + acetate <=> L-cysteine + O Acetyl L homoserine [cytoplasm]. Genes: HP0106
- Thiamine-phosphate diphosphorylase (TMPPP): 4-amino-2-methyl-5-(diphosphooxymethyl)pyrimidine + H(+) + 4-methyl-5-(2-phosphooxyethyl)-thiazole => diphosphate + thiamine phosphate [cytoplasm]. Genes: HP_0843
- Spermidine synthase (SPMS): S-adenosyl 3-(methylsulfanyl)propylamine + putrescine => S-methyl-5'-thioadenosine + spermidine + H(+) [cytoplasm]. Genes: HP_0832
- Spermine synthase (SPRMS): S-adenosyl 3-(methylsulfanyl)propylamine + spermidine => S-methyl-5'-thioadenosine + H(+) + spermine [cytoplasm]. Genes: HP_0832
- Hydroxybenzoate octaprenyltransferase (HBZOPT): octaprenyl diphosphate + 4-hydroxybenzoate => diphosphate + 3-Octaprenyl-4-hydroxybenzoate + 3 H(+) [cytoplasm]. Genes: HP1360
- Quinolinate synthase (QULNS): Iminoaspartate + dihydroxyacetone phosphate => quinolinate + phosphate + 2 H2O [cytoplasm]. Genes: HP1356
- O-succinylhomoserine lyase (L-cysteine) (SHSL1): L,L-cystathionine + H(+) + succinate <=> L-cysteine + O-succinyl-L-homoserine [cytoplasm]. Genes: HP0106
- UDP-N-acetylglucosamine 1-carboxyvinyltransferase (UAGCVT): UDP-N-acetyl-alpha-D-glucosamine + phosphoenolpyruvate => UDP-N-acetyl-3-O-(1-carboxyvinyl)-alpha-D-glucosamine + phosphate [cytoplasm]. Genes: HP0648
- 3-deoxy -D-manno-octulosonic -acid 8-phosphate synthase (KDOPS): aldehydo-D-ribose 5-phosphate + phosphoenolpyruvate + H2O => 3-deoxy-alpha-D-manno-2-octulosonate-8-phosphate + phosphate [cytoplasm]. Genes: HP0003
- Methionine adenosyltransferase (METAT): ATP + L-methionine + H2O => diphosphate + S-adenosyl-L-methionine + phosphate [cytoplasm]. Genes: HP_0197
- Octaprenyl pyrophosphate synthase (OCTDPS): farnesyl diphosphate + 5 isopentenyl diphosphate => 5 diphosphate + octaprenyl diphosphate [cytoplasm]. Genes: HP0240
- Riboflavin synthase (RBFSa): 2-hydroxy-3-oxobutyl phosphate + 5-amino-6-(D-ribitylamino)uracil => 6,7-dimethyl-8-(1-D-ribityl)lumazine + 3 H(+) + phosphate + 2 H2O [cytoplasm]. Genes: HP1574 and HP_0002
- Geranyltranstransferase (GRTT): (2E)-geranyl diphosphate + 3 H(+) + isopentenyl diphosphate => diphosphate + farnesyl diphosphate [cytoplasm]. Genes: HP0929
- Riboflavin synthase (RBFSb): 2 6,7-dimethyl-8-(1-D-ribityl)lumazine + H(+) => 5-amino-6-(D-ribitylamino)uracil + riboflavin [cytoplasm]. Genes: HP1574 and HP_0002
- Undecaprenyl diphosphate synthase (UDCPDPS): farnesyl diphosphate + 8 isopentenyl diphosphate => 8 diphosphate + undecaprenyl diphosphate [cytoplasm]. Genes: HP1221
- Cysteine synthase (CYSS): hydrogen sulfide + O-acetyl-L-serine => acetate + L-cysteine [cytoplasm]. Genes: HP0107
- 3-deoxy-D-arabino-heptulosonate 7-phosphate synthetase (DDPA): D-erythrose 4-phosphate + phosphoenolpyruvate + H2O => 7-phospho-2-dehydro-3-deoxy-D-arabino-heptonate + phosphate [cytoplasm]. Genes: HP0134
- Dimethylallyltranstransferase (DMATT): dimethylallyl diphosphate + isopentenyl diphosphate => (2E)-geranyl diphosphate + diphosphate [cytoplasm]. Genes: HP0929

Group: Transferases: transferring alkyl or aryl groups, other than methyl groups (EC 2.5)
